Organism: Streptomyces vietnamensis. Proteins placed by automatic annotation (unreviewed entries).

Sub-pathway: glycine from L-threonine
Step 1 of 2: L-threonine 3-dehydrogenase (EC 1.1.1.103). Genes: tdh (SVTN_03035, A0A0B5I5Q9)
  L-threonine + NAD(+) = (2S)-2-amino-3-oxobutanoate + NADH + H(+) [RHEA:13161]
Step 2 of 2: glycine C-acetyltransferase (EC 2.3.1.29). Genes: kbl (SVTN_03030, A0A0B5I1U8)
  glycine + acetyl-CoA = (2S)-2-amino-3-oxobutanoate + CoA [RHEA:20736]

Pathway: L-threonine degradation via oxydo-reductase pathway (amino-acid degradation) in Streptomyces vietnamensis.
